EMBL GEMs Maribius pelagius DSM 26893: Oxidative Phosphorylation
Organism: Maribius pelagius DSM 26893
23 reactions and 30 genes.
The model file names no subsystems; reactions are grouped by the subsystem or pathway that their identifiers have in BiGG, VMH, KEGG or MetaCyc, so a group may be only a fragment of its pathway.

reaction | equation | compartment | EC | gene rule | PMID
Cytochrome oxidase bd (ubiquinol-8: 2 protons) (periplasm) | 2 H+ [cytosol] + 0.5 O2 [cytosol] + Ubiquinol-8 [cytosol] => H2O [cytosol] + Ubiquinone-8 [cytosol] + 2 H+ [periplasm] | several | - | WP_091844591.1 and WP_091844592.1 | -
Cytochrome oxidase bo3 (ubiquinol-8: 4 protons) (periplasm) | 4 H+ [cytosol] + 0.5 O2 [cytosol] + Ubiquinol-8 [cytosol] => H2O [cytosol] + Ubiquinone-8 [cytosol] + 4 H+ [periplasm] | several | - | WP_091844522.1 and WP_091844523.1 and WP_091844524.1 and WP_091844525.1 | -
Formate dehydrogenase (quinone-8: 2 protons) | Formate [cytosol] + 3 H+ [cytosol] + Ubiquinone-8 [cytosol] => CO2 [cytosol] + Ubiquinol-8 [cytosol] + 2 H+ [extracellular space] | several | 1.2.2.1 | WP_091844739.1 | -
Glycerol-3-phosphate dehydrogenase (ubiquinone-8) | Glycerol 3-phosphate + Ubiquinone-8 => Dihydroxyacetone phosphate + Ubiquinol-8 | cytosol | - | WP_073129077.1 | -
Glucose dehydrogenase (ubiquinone-8 as acceptor) | Ubiquinone-8 [cytosol] + D-Glucose [extracellular space] + H2O [extracellular space] => Ubiquinol-8 [cytosol] + D-Gluconate [extracellular space] + H+ [extracellular space] | several | - | WP_091846457.1 | -
Glucose dehydrogenase (ubiquinone-8 as acceptor) (periplasm) | Ubiquinone-8 [cytosol] + D-Glucose [periplasm] + H2O [periplasm] => Ubiquinol-8 [cytosol] + D-Gluconate [periplasm] + H+ [periplasm] | several | - | WP_091845284.1 or WP_091846457.1 or WP_091846847.1 | -
D-lactate dehydrogenase | D-Lactate + Ubiquinone-8 => Pyruvate + Ubiquinol-8 | cytosol | - | WP_091845281.1 | -
L-Lactate dehydrogenase (ubiquinone) | L-Lactate + Ubiquinone-8 => Pyruvate + Ubiquinol-8 | cytosol | 1.1.2.3 | WP_091845449.1 or WP_091845835.1 | -
L-Lactate dehydrogenase (menaquinone) | L-Lactate + Menaquinone 8 => Menaquinol 8 + Pyruvate | cytosol | 1.1.2.3 | WP_091845449.1 or WP_091845835.1 | -
NADH dehydrogenase (menaquinone-8 & 0 protons) | H+ + Menaquinone 8 + Nicotinamide adenine dinucleotide - reduced => Menaquinol 8 + Nicotinamide adenine dinucleotide | cytosol | - | WP_073128301.1 or WP_091844178.1 | -
NADH dehydrogenase (ubiquinone-8 ) | H+ + Nicotinamide adenine dinucleotide - reduced + Ubiquinone-8 => Nicotinamide adenine dinucleotide + Ubiquinol-8 | cytosol | - | WP_073128301.1 | -
NADPH Quinone Reductase (Ubiquinone-8) | H+ + Nicotinamide adenine dinucleotide phosphate - reduced + Ubiquinone-8 => Nicotinamide adenine dinucleotide phosphate + Ubiquinol-8 | cytosol | - | WP_091845477.1 | -
NADPH Quinone Reductase (Menaquinone-8) | H+ + Menaquinone 8 + Nicotinamide adenine dinucleotide phosphate - reduced => Menaquinol 8 + Nicotinamide adenine dinucleotide phosphate | cytosol | - | WP_091844178.1 | -
NAD transhydrogenase | Nicotinamide adenine dinucleotide + Nicotinamide adenine dinucleotide phosphate - reduced => Nicotinamide adenine dinucleotide - reduced + Nicotinamide adenine dinucleotide phosphate | cytosol | 1.6.1.3 | WP_091846175.1 and WP_091846176.1 | -
Nitrite Reductase (NADH) | 5 H+ + 3 Nicotinamide adenine dinucleotide - reduced + Nitrite => 2 H2O + 3 Nicotinamide adenine dinucleotide + Ammonium | cytosol | 1.7.1.4 | WP_091844345.1 and WP_091844346.1 | -
QRr | H+ + Nicotinamide adenine dinucleotide phosphate - reduced + Ubiquinone => Nicotinamide adenine dinucleotide phosphate + Ubiquinol | cytosol | - | WP_091845956.1 | -
NAD(P) transhydrogenase | Nicotinamide adenine dinucleotide - reduced [cytosol] + Nicotinamide adenine dinucleotide phosphate [cytosol] + 2 H+ [extracellular space] => 2 H+ [cytosol] + Nicotinamide adenine dinucleotide [cytosol] + Nicotinamide adenine dinucleotide phosphate - reduced [cytosol] | several | 1.6.1.1 | WP_091846175.1 and WP_091846176.1 | -
NAD(P) transhydrogenase (periplasm) | Nicotinamide adenine dinucleotide - reduced [cytosol] + Nicotinamide adenine dinucleotide phosphate [cytosol] + 2 H+ [periplasm] => 2 H+ [cytosol] + Nicotinamide adenine dinucleotide [cytosol] + Nicotinamide adenine dinucleotide phosphate - reduced [cytosol] | several | 1.6.1.1 | WP_091846175.1 and WP_091846176.1 | -
Thioredoxin reductase (NADPH) | H+ + Nicotinamide adenine dinucleotide phosphate - reduced + Oxidized thioredoxin => Nicotinamide adenine dinucleotide phosphate + Reduced thioredoxin | cytosol | 1.8.1.9 | WP_091845260.1 or WP_091846087.1 or WP_091846331.1 or (WP_073126979.1 and WP_091846087.1) or (WP_091845260.1 and WP_091846087.1) | -
CYO1a | 2 H+ [cytosol] + 2 Ferricytochrome c [cytosol] + Ubiquinol [cytosol] => 2 H+ [extracellular space] + 2 Ferrocytochrome c C42H53FeN8O6S2 [cytosol] + Ubiquinone [cytosol] | several | - | - | -
CYO1b | 0.5 O2 + 2 Ferrocytochrome c C42H53FeN8O6S2 => H2O + 2 Ferricytochrome c | cytosol | - | WP_073128535.1 and WP_091844724.1 and WP_091844727.1 and WP_091846388.1 | -
NADH dehydrogenase (demethylmenaquinone-8 & 0 protons) | 2-Demethylmenaquinone 8 + H+ + Nicotinamide adenine dinucleotide - reduced => 2-Demethylmenaquinol 8 + Nicotinamide adenine dinucleotide | cytosol | - | WP_073128301.1 | -
Thiosulfate Dehydrogenase Demethylmenaquinol 8  periplasm | 2-Demethylmenaquinol 8 [cytosol] + 2 H+ [periplasm] + Thiosulfate [periplasm] => 2-Demethylmenaquinone 8 [cytosol] + 2 H+ [cytosol] + Hydrogen sulfide [periplasm] + Sulfite [periplasm] | several | - | - | -

Genes: WP_073128535.1, WP_091844724.1, WP_091844727.1, WP_091846388.1, WP_091844591.1, WP_091844592.1, WP_091844522.1, WP_091844523.1, WP_091844524.1, WP_091844525.1, WP_091844739.1, WP_073129077.1, WP_091846457.1, WP_091845284.1, WP_091846847.1, WP_091845281.1, WP_091845449.1, WP_091845835.1, WP_073128301.1, WP_091844178.1, WP_091845477.1, WP_091846175.1, WP_091846176.1, WP_091844345.1, WP_091844346.1, WP_091845956.1, WP_091845260.1, WP_091846087.1, WP_091846331.1, WP_073126979.1